Organism: Snodgrassella alvi. Proteins placed by automatic annotation (unreviewed entries).

Sub-pathway: 5-aminolevulinate from L-glutamyl-tRNA(Glu)
Step 1 of 2: glutamyl-tRNA reductase (EC 1.2.1.70). Genes: hemA (BHC54_08665, A0A2N9X5Y7)
  (S)-4-amino-5-oxopentanoate + tRNA(Glu) + NADP(+) = L-glutamyl-tRNA(Glu) + NADPH + H(+) [RHEA:12344]
Step 2 of 2: glutamate-1-semialdehyde 2,1-aminomutase (EC 5.4.3.8). Genes: hemL (BHC54_08525, A0A2N9X5W3)
  (S)-4-amino-5-oxopentanoate = 5-aminolevulinate [RHEA:14265]

Sub-pathway: coproporphyrinogen-III from 5-aminolevulinate
Step 1 of 4: porphobilinogen synthase (EC 4.2.1.24). Genes: BHC54_07855 (A0A2N9X5J5)
  2 5-aminolevulinate = porphobilinogen + 2 H2O + H(+) [RHEA:24064]
Step 2 of 4: hydroxymethylbilane synthase (EC 2.5.1.61). Genes: hemC (BHC54_04935, A0A2N9X7I1)
  4 porphobilinogen + H2O = hydroxymethylbilane + 4 NH4(+) [RHEA:13185]
Step 3 of 4: uroporphyrinogen-III synthase (EC 4.2.1.75). Genes: BHC54_04940 (A0A2N9X786)
  hydroxymethylbilane = uroporphyrinogen III + H2O [RHEA:18965]
Step 4 of 4: uroporphyrinogen decarboxylase (EC 4.1.1.37). Genes: hemE (BHC54_04955, A0A2N9X789)
  uroporphyrinogen III + 4 H(+) = coproporphyrinogen III + 4 CO2 [RHEA:19865]

Sub-pathway: protoporphyrinogen-IX from coproporphyrinogen-III (AdoMet route)
Step 1 of 1: coproporphyrinogen dehydrogenase (EC 1.3.98.3). Genes: BHC54_02870 (A0A2N9X8B2)
  coproporphyrinogen III + 2 S-adenosyl-L-methionine = protoporphyrinogen IX + 2 5'-deoxyadenosine + 2 L-methionine + 2 CO2 [RHEA:15425]

Sub-pathway: protoporphyrin-IX from protoporphyrinogen-IX
Step 1 of 1: protoporphyrinogen IX dehydrogenase (quinone) (EC 1.3.5.3). Genes: hemG (BHC54_05945, A0A2N9X756)
  protoporphyrinogen IX + 3 a ubiquinone = protoporphyrin IX + 3 a ubiquinol [RHEA:63936]
  protoporphyrinogen IX + 3 a quinone = protoporphyrin IX + 3 a quinol [RHEA:65032]
  protoporphyrinogen IX + 3 a menaquinone = protoporphyrin IX + 3 a menaquinol [RHEA:27409]

Pathway: protoporphyrin-IX biosynthesis (porphyrin-containing compound metabolism) in Snodgrassella alvi.
